Mismatch repair - Mycolicibacterium fallax
KEGG pathway mfx03430
Organism: Mycolicibacterium fallax (Prokaryotes > Bacteria > Actinomycetota > Mycolicibacterium)
Derived from the reference map by orthology, which does not show that the pathway is active here.
Class: Genetic Information Processing > Replication and repair

[Genes]
MFAL_18480: DNA helicase [K03657; EC 5.6.2.4]
MFAL_18540: ATP-dependent DNA helicase [K03657; EC 5.6.2.4]
pcrA (MFAL_36460): DNA helicase [K03657; EC 5.6.2.4]
xseA (MFAL_37940): exodeoxyribonuclease 7 large subunit [K03601; EC 3.1.11.6]
xseB (MFAL_37930): exodeoxyribonuclease 7 small subunit [K03602; EC 3.1.11.6]
MFAL_15220: single-stranded DNA-binding protein [K03111]
ssb (MFAL_26980): single-stranded DNA-binding protein [K03111]
dnaE1 (MFAL_06850): DNA-directed DNA polymerase [K02337; EC 2.7.7.7]
dnaN (MFAL_27370): DNA polymerase III subunit beta [K02338; EC 2.7.7.7]
MFAL_29790: hypothetical protein [K02343; EC 2.7.7.7]
MFAL_14690: hypothetical protein [K02340; EC 2.7.7.7]
MFAL_31610: DNA polymerase III subunit delta' [K02341; EC 2.7.7.7]
MFAL_12660: hypothetical protein [K02342; EC 2.7.7.7]
MFAL_29910: DNA polymerase III subunit epsilon [K02342; EC 2.7.7.7]
ligA (MFAL_15770): DNA ligase [K01972; EC 6.5.1.2]
MFAL_40010: DNA methyltransferase [K06223; EC 2.1.1.72]
